Organism: Cannabis sativa. Proteins placed by automatic annotation (unreviewed entries).

Sub-pathway: acetoacetate from (S)-3-hydroxy-3-methylglutaryl-CoA
Step 1 of 1: hydroxymethylglutaryl-CoA lyase (EC 4.1.3.4). Genes: G4B88_027564 (A0A7J6G6D1), G4B88_025382 (A0A7J6HSX3), G4B88_025384 (A0A7J6HTR7), G4B88_012365 (A0A7J6I7D2), evm.TU.10.645 (A0A803QPR6), LOC115719519 (A0A803R572)
  (3S)-3-hydroxy-3-methylglutaryl-CoA = acetoacetate + acetyl-CoA [RHEA:24404]

Pathway: (S)-3-hydroxy-3-methylglutaryl-CoA degradation (metabolic intermediate metabolism) in Cannabis sativa.
